Pbiforme (Penicillium-GEMs): Reactions with no subsystem (part 12 of 12)
Organism: Penicillium biforme
2447 reactions and 1751 genes.

reaction | equation | compartment | EC | gene rule | PMID
RXN__5472: no name ENZRXN-7433 | a dolichyl beta-D-glucosyl phosphate + alpha-D-Glc-(1rarr3)-alpha-D-Glc-(1rarr3)-alpha-D-Man-(1rarr2)-alpha-D-Man-(1rarr2)-alpha-D-Man-(1rarr3)-[alpha-D-Man-(1rarr2)-alpha-D-Man-(1rarr3)-[alpha-D-Man-(1rarr2)-alpha-D-Man-(1rarr6)]-alpha-D-Man-(1rarr6)]-beta-D-Man-(1rarr4)-beta-D-GlcNAc-(1rarr4)-alpha-D-GlcNAc-diphosphodolichol => alpha-D-Glc-(1rarr2)-alpha-D-Glc-(1rarr3)-alpha-D-Glc-(1rarr3)-alpha-D-Man-(1rarr2)-alpha-D-Man-(1rarr2)-alpha-D-Man-(1rarr3)-[alpha-D-Man-(1rarr2)-alpha-D-Man-(1rarr3)-[alpha-D-Man-(1rarr2)-alpha-D-Man-(1rarr6)]-alpha-D-Man-(1rarr6)]-beta-D-Man-(1rarr4)-beta-D-GlcNAc-(1rarr4)-alpha-D-GlcNAc-diphosphodolichol + a dolichyl phosphate + H+ | CCO-RGH-ER-LUM | - | PbifFM169S030-1g06759 | -
RXN0__4261: no name ENZRXN0-6150 | ATP + a supercoiled duplex DNA + H2O <=> ADP + phosphate + a single stranded DNA | CCO-CYTOSOL | - | PbifFM169S024-1g05846 or PbifFM169S054-1g09211 | -
3.1.21.2__RXN: no name ENZRXN-2000 | a single stranded DNA + H2O => a 5'-phosphooligonucleotide | CCO-CYTOSOL | - | PbifFM169S046-1g08519 | -
RXN66__469: 3-methyl-branched fatty acyl-CoA ligase | a 3-methyl-branched 2,3,4-saturated fatty acid + ATP + CoA => a 3-methyl-branched 2,3,4-saturated fatty acyl-CoA + AMP + diphosphate | CCO-CYTOSOL | - | PbifFM169S011-3g03522 | -
UDPKIN__RXN: no name ENZRXN66-2249 | ATP + UDP => ADP + UTP | CCO-CYTOSOL | - | PbifFM169S089-1g11457 | -
RXN__13760: no name RXN-13760 | N-acetyl-alpha-D-galactosamine 1-phosphate + H+ + UTP <=> UDP-N-acetyl-alpha-D-galactosamine + diphosphate | CCO-CYTOSOL | - | PbifFM169S021-2g05433 | -
RXN__14325: no name RXN-14325 | ammonium + ATP + UTP => ADP + CTP + 2 H+ + phosphate | CCO-CYTOSOL | - | PbifFM169S012-1g03629 or PbifFM169S042-2g08131 | -
RXN__14139: no name ENZRXN-25168 | UTP + H2O => diphosphate + H+ + UMP | CCO-CYTOSOL | - | PbifFM169S019-3g05086 | -
RXN__11429: no name ENZRXN-25228 | (E)-1-(glutathione-S-yl)-2-(1H-indol-3-yl)-acetohydroximate + H2O => (E)-1-(glycylcystein-S-yl)-2-(1H-indol-3-yl)-acetohydroximate + L-glutamate | CCO-CYTOSOL | - | PbifFM169S051-1g08997 or PbifFM169S053-1g09104 | -
RXN0__6460: peroxyureidoacrylate/ureidoacrylate amidohydrolase | (Z)-3-ureidoacrylate peracid + H2O => carbamate + (Z)-3-peroxyaminoacrylate + H+ | CCO-CYTOSOL | - | PbifFM169S025-1g06044 | -
r0144: 5,6,7,8-tetrahydrofolate:NADP+ oxidoreductase | dihydrofolate mitochondrion + NADP+ <=> folates + NADPH | CCO-MIT-LUM | - | PbifFM169S025-1g06063 | -
R__6__HYDROXYNICOTINE__OXIDASE__RXN: no name R-6-HYDROXYNICOTINE-OXIDASE-RXN | oxygen + (R)-6-hydroxynicotine + H2O => 6-hydroxypseudooxynicotine + hydrogen peroxide | CCO-CYTOSOL | - | PbifFM169S121-1g12617 | -
RXN0__748: no name ENZRXN-14793 | GDP + a reduced NrdH glutaredoxin-like protein => dGDP + an oxidized NrdH glutaredoxin-like protein + H2O | CCO-CYTOSOL | - | PbifFM169S052-2g09038 | -
r0765: L-aspartate:tRNA(Asp) ligase (AMP-forming) | ATP + L-aspartate + transfer RNA => AMP + an L-aspartyl-[tRNAAsn] + diphosphate | CCO-MIT-LUM | - | PbifFM169S088-1g11406 | -
RXN__17762: no name ENZRXN-24854 | D-erythrulose 4-phosphate => D-erythrose 4-phosphate | CCO-CYTOSOL | - | PbifFM169S011-2g03357 | -
RXN__17061: no name ENZRXN-24242 | isopenicillin N + H2O => 6-aminopenicillanate + L-2-aminoadipate | CCO-CYTOSOL | - | PbifFM169S001-3g00358 | -
RXN__7919: no name RXN-7919 | S-(2-hydroxyacyl)glutathione + H2O => a 2-hydroxy carboxylate + glutathione | CCO-CYTOSOL | - | PbifFM169S002-1g00558 | -
RXN__13492: no name ENZRXN-20526 | 11-oxo-beta-amyrin + NADPH + oxygen + H+ => 30-hydroxy-11-oxo-beta-amyrin + NADP+ + H2O | CCO-CYTOSOL | - | PbifFM169S010-4g03148 | -
RXN__13493: no name ENZRXN-20528 | 30-hydroxy-11-oxo-beta-amyrin + NADPH + oxygen + H+ => glycyrrhetaldehyde + NADP+ + 2 H2O | CCO-CYTOSOL | - | PbifFM169S010-4g03148 | -
RXN__13494: no name ENZRXN-20529 | glycyrrhetaldehyde + NADPH + oxygen => glycyrrhetinate + NADP+ + H2O | CCO-CYTOSOL | - | PbifFM169S010-4g03148 | -
RXN__16761: no name RXN-16761 | dolichyl diphosphooligosaccharide + a [protein]-L-asparagine <=> a dolichyl diphosphate + a [glycoprotein]-L-asparagine-[oligosaccharide] + H+ | CCO-RGH-ER-LUM | - | PbifFM169S034-2g07215 | -
RXN__16937: no name ENZRXN-24084 | dimethylallyl phosphate + FMNH2 => prenylated FMNH2 + phosphate | CCO-CYTOSOL | - | PbifFM169S013-1g03928 | -
DISULFOXRED__RXN_2: no name DISULFOXRED-ENZRXN | a protein with reduced sulfide groups <=> a protein with oxidized disulfide bonds | CCO-CYTOSOL | - | PbifFM169S010-5g03271 | -
RXN__12625: N,N'-diacetylchitobiose beta-N-acetylglucosaminidase | N,N'-diacetylchitobiose + H2O => 2 N-acetyl-D-glucosamine | CCO-CYTOSOL | - | PbifFM169S046-1g08543 | -
RXN__18357: no name ENZRXN-18357 | Folates + NADPH + H+ <=> dhf + NADP+ | CCO-MIT-LUM | - | - | -
r1062: carnitine O-acetyltransferase | L-carnitine + hexanoyl-CoA <=> hexanoylcarnitine + CoA | CCO-MIT-LUM | - | PbifFM169S010-3g03114 | -
RXN__12281: no name ENZRXN-18978 | acrolein + NADPH + H+ => 1-propanal + NADP+ | CCO-CYTOSOL | - | PbifFM169S020-1g05149 or PbifFM169S049-1g08828 or PbifFM169S050-1g08920 | -
r0612: aldehyde dehydrogenase (NAD+) | 1-propanal + NAD+ + H2O <=> NADH + propanoate | CCO-CYTOSOL | - | PbifFM169S056-1g09391 | -
PROPIONATE____COA__LIGASE__RXN: no name ENZRXN0-1507 | ATP + CoA + propanoate => AMP + diphosphate + propanoyl-CoA | CCO-CYTOSOL | - | PbifFM169S060-1g09670 | -
RXN0__301: no name SARCOX-ENZRXN | N-methyl-L-tryptophan + oxygen + H2O => formaldehyde + hydrogen peroxide + L-tryptophan | CCO-CYTOSOL | - | PbifFM169S035-1g07354 | -
RR__BUTANEDIOL__DEHYDROGENASE__RXN: no name ENZRXN-17264 | (R,R)-2,3-butanediol + NAD+ <=> (R)-acetoin + NADH + H+ | CCO-CYTOSOL | - | PbifFM169S007-3g02441 | -
RXN__15127: no name ENZRXN-22417 | 2-iminopropanoate + H+ + H2O => ammonium + pyruvate | CCO-CYTOSOL | - | PbifFM169S021-2g05458 | -
RXN__17006: no name ENZRXN-24163 | lyngbyatoxin A + NADPH + oxygen + H+ => lyngbyatoxin C + NADP+ + H2O | CCO-CYTOSOL | - | PbifFM169S001-1g00001 | -
r0792: L-tryptophan:tRNA(Trp) ligase (AMP-forming) | ATP + transfer RNA + L-tryptophan => AMP + an L-tryptophanyl-[tRNAtrp] + diphosphate | CCO-MIT-LUM | - | PbifFM169S066-1g10152 | -
RNA__LIGASE__ATP__RXN: no name ENZRXN-24995 | an [RNA]-3'-hydroxyl + a 5'-phospho-ribonucleoside-[RNA] + ATP => AMP + diphosphate + a ribonucleic acid | CCO-CYTOSOL | - | PbifFM169S062-1g09797 | -
3.4.11.18__RXN: no name ENZRXN0-3801 | a peptide with an N-terminal L-methionine + H2O => L-methionine + H+ + a peptide | CCO-CYTOSOL | - | PbifFM169S083-1g11128 or PbifFM169S204-2g14221 | -
r0681: 3-hydroxy-2-methylpropanoate:NAD+ oxidoreductase | (S)-3-hydroxy-isobutanoate + NAD+ <=> (S)-methylmalonate-semialdehyde + NADH | CCO-MIT-LUM | - | PbifFM169S135-1g13019 | -
CHOLINE__SULFATASE__RXN: no name ENZRXN-521 | choline sulfate + H2O => choline + H+ + sulfate | CCO-CYTOSOL | - | PbifFM169S017-3g04694 | -
RXN__12398: xyloglucan XXLG oligosaccharide beta-galactosidase | XXLG xyloglucan oligosaccharide + H2O => XXXG xyloglucan oligosaccharide + D-galactopyranose | CCO-CYTOSOL | - | PbifFM169S005-1g01598 | -
RXN6666__4: no name ENZRXN-22436 | dopamine + oxygen + H2O => 3,4-dihydroxyphenylacetaldehyde + ammonium + hydrogen peroxide | CCO-CYTOSOL | - | PbifFM169S062-1g09818 | -
RXN6666__5: no name ENZRXN66-5929 | 3,4-dihydroxyphenylacetaldehyde + NAD+ + H2O => 3,4-dihydroxyphenylacetate + NADH + 2 H+ | CCO-CYTOSOL | - | PbifFM169S015-1g04379 | -
RXN__9868: no name ENZRXN-15690 | trans-dienelactone + H2O => 2-maleylacetate + H+ | CCO-CYTOSOL | - | PbifFM169S006-3g01927 | -
2.7.12.1__RXN: no name ENZRXN66-5097 | ATP + a [protein]-L-serine <=> ADP + H+ + a protein L-serine phosphate | CCO-CYTOSOL | - | PbifFM169S012-1g03639 or PbifFM169S045-1g08433 | -
RXN__8163: no name ENZRXN-20975 | D-lysine + oxygen + H2O => 2-keto-6-aminocaproate + ammonium + hydrogen peroxide | CCO-CYTOSOL | - | PbifFM169S073-2g10605 or PbifFM169S093-2g11634 | -
4.2.99.18__RXN: no name ENZRXN0-7780 | a DNA containing an apurinic/apyrimidinic site <=> a 3'-terminal unsaturated sugar + a 5'-phospho-[DNA] + H+ | CCO-CYTOSOL | - | PbifFM169S061-1g09761 | -
DNA__LIGASE__ATP__RXN: no name ENZRXN-24989 | a [DNA]-3'-hydroxyl + a 5'-phospho-[DNA] + ATP => AMP + DNAn + diphosphate | CCO-CYTOSOL | - | PbifFM169S025-1g06072 | -
RXN__16509: no name ENZRXN-23713 | 4-deoxy-beta-L-erythro-hex-4-enopyranuronosyl-(1,4)-D-N-sulfoglucosamine + H2O => 4-deoxy-L-threo-hex-4-enopyranuronate + N-sulfo-D-glucosamine | CCO-CYTOSOL | - | PbifFM169S066-1g10115 | -
N__SULFOGLUCOSAMINE__SULFOHYDROLASE__RXN: no name ENZRXN-23706 | N-sulfo-D-glucosamine + H2O => D-glucosamine + sulfate | CCO-CYTOSOL | - | PbifFM169S076-1g10766 | -
RXN__14390: no name ENZRXN-21616 | an apo-iron-sulfur protein + a [chaperone-ATP]-[co-chaperone]-[scaffold protein-(2Fe-2S)] complex => an [2Fe-2S] cluster protein + a [chaperone-ADP]-[disordered-form scaffold protein] complex + an [Fe-S cluster biosynthesis co-chaperone] + phosphate | CCO-CYTOSOL | - | PbifFM169S006-3g01891 | -
RXN__14391: no name ENZRXN-21617 | ATP + a [chaperone-ADP]-[disordered-form scaffold protein] complex => ADP + a [disordered-form [Fe-S] cluster scaffold protein] + an [Fe-S cluster biosynthesis chaperone]-ATP | CCO-CYTOSOL | - | PbifFM169S011-3g03518 | -
L__FUCONATE__HYDRATASE__RXN: no name L-FUCONATE-HYDRATASE-RXN | L-fuconate <=> 2-dehydro-3-deoxy-L-fuconate + H2O | CCO-CYTOSOL | - | PbifFM169S011-3g03557 | -
RXN0__747: no name ENZRXN0-806 | ADP + a reduced NrdH glutaredoxin-like protein => dADP + an oxidized NrdH glutaredoxin-like protein + H2O | CCO-CYTOSOL | - | PbifFM169S052-2g09038 | -
RXN__14203: no name RXN-14203 | oxygen + pyridoxamine + H2O => ammonium + hydrogen peroxide + pyridoxal | CCO-CYTOSOL | - | PbifFM169S032-1g07024 | -
RXN__11003: no name ENZRXN-17232 | alpha-tocopherol + NADPH + oxygen + H+ => 13'-hydroxy-alpha-tocopherol + NADP+ + H2O | CCO-CYTOSOL | - | PbifFM169S005-1g01732 or PbifFM169S034-2g07212 or PbifFM169S150-1g13362 | -
RXN__11432: no name ENZRXN-25234 | (E)-1-(glutathione-S-yl)-6-(methylthio)-hexylhydroximate + H2O => (E)-1-(glycylcystein-S-yl)-6-(methylthio)-hexylhydroximate + L-glutamate | CCO-CYTOSOL | - | PbifFM169S051-1g08997 or PbifFM169S053-1g09104 | -
RXN__17046: 3,15-acetyldeoxynivalenol 3-esterase | 3,15-acetyldeoxynivalenol + H2O => acetate + 15-acetyldeoxynivalenol + H+ | CCO-CYTOSOL | - | PbifFM169S096-1g11746 | -
r0807: 4-hydroxyphenoxyacetate:CoA ligase | 4-hydroxyphenoxyacetate + ATP + CoA => 4-hydroxyphenoxyacetyl-CoA + AMP + diphosphate | CCO-PERI-BAC | - | PbifFM169S004-1g01265 | -
3.4.14.4__RXN: no name _3.4.14.4-RXN | an oligopeptide + H2O => a dipeptide + a peptide | CCO-CYTOSOL | - | PbifFM169S009-1g02994 | -
3.4.13.19__RXN: no name ENZRXN66-2164 | a dipeptide + H2O => 2 a standard alpha amino acid | CCO-CYTOSOL | - | PbifFM169S097-1g11788 | -
ORNCARBAMTRANSFER__RXN_2: no name ENZRXN-841 | carbamoyl phosphate + L-ornithine <=> L-citrulline + H+ + phosphate | CCO-MIT-LUM | - | PbifFM169S024-1g05841 | -
RXN__7253: no name ENZRXN-11206 | 1D-myo-inositol 2-monophosphate + H2O => myo-inositol + phosphate | CCO-CYTOSOL | - | PbifFM169S001-2g00260 or PbifFM169S005-1g01760 | -
ARYLSULFAT__RXN: no name ENZRXN-19574 | a phenol sulfate + H2O => a phenol + H+ + sulfate | CCO-CYTOSOL | - | PbifFM169S002-1g00590 or PbifFM169S159-1g13539 | -
RXN0__5398: no name ENZRXN-15338 | pseudouridine 5'-phosphate + H2O => D-ribofuranose 5-phosphate + uracil | CCO-CYTOSOL | - | PbifFM169S002-1g00688 or PbifFM169S031-1g06889 | -
GDPKIN__RXN: no name ENZRXNQT-17006 | ATP + GDP => ADP + GTP | CCO-CYTOSOL | - | PbifFM169S089-1g11457 | -
RXN__17645: no name ENZRXN-24770 | (25S)-3-oxocholest-4-en-26-oyl-CoA <=> (25R)-3-oxocholest-4-en-26-oyl-CoA | CCO-CYTOSOL | - | PbifFM169S055-1g09331 | -
RXN__16590: no name ENZRXN-23816 | tryptoquialanone + NADPH + H+ => tryptoquialanol + NADP+ | CCO-CYTOSOL | - | PbifFM169S033-1g07117 or PbifFM169S068-1g10243 | -
PROTOHEMEFERROCHELAT__RXN_2: no name ENZRXN0-7211 | Fe2+ + protoporphyrin IX => ferroheme b + 2 H+ | CCO-PERI-BAC | - | PbifFM169S123-1g12678 | -
RXN__11383: no name ENZRXN-17738 | aldehydo-D-galacturonate + NADH + H+ => aldehydo-L-galactonate + NAD+ | CCO-CYTOSOL | - | PbifFM169S008-3g02648 | -
RXN__14074: no name ENZRXN0-7785 | AMP + GTP <=> ADP + GDP | CCO-CYTOSOL | - | PbifFM169S041-1g08001 or PbifFM169S166-2g13643 | -
CARNITINE__O__ACETYLTRANSFERASE__RXN: no name ENZRXN66-1475 | CoA + O-acetylcarnitine => acetyl-CoA + L-carnitine | CCO-CYTOSOL | - | PbifFM169S010-3g03114 or PbifFM169S164-1g13620 | -
r0214: 1,3-beta-glucan glucohydrolase | a 1,3-beta-D-glucan + H2O => alpha-D-glucopyranose | CCO-CYTOSOL | - | PbifFM169S022-1g05572 | -
RXN__12197: nucleoside-diphosphate phosphohydrolase | UDP + H2O => H+ + phosphate + UMP | CCO-CYTOSOL | - | PbifFM169S051-1g09007 | -
RXN__13385: no name ENZRXN-20403 | mithramycin DK + NADPH + H+ => mithramycin + NADP+ | CCO-CYTOSOL | - | PbifFM169S039-1g07817 | -
RXN__8137: no name ENZRXN-12892 | a thiohydroximate-O-sulfate with a terminal alkene => an epithionitrile + H+ + sulfate | CCO-CYTOSOL | - | PbifFM169S025-1g06012 | -
r0458: ATP:NAD+ 2apos-phosphotransferase | ATP + NAD+ => ADP + NADP+ | CCO-CYTOSOL | - | PbifFM169S045-2g08451 | -
RXN__13791: no name ENZRXN-21005 | 6-O-methyl-N-deacetylisoipecoside + H2O => 6-O-methyl-N-deacetylisoipecoside aglycon + D-glucopyranose | CCO-CYTOSOL | - | PbifFM169S242-1g14540 | -
RXN__13424: no name ENZRXN-20432 | cocaine + H2O => benzoylecgonine + methanol + H+ | CCO-CYTOSOL | - | PbifFM169S001-2g00291 or PbifFM169S004-3g01456 or PbifFM169S047-1g08593 or PbifFM169S106-1g12150 or PbifFM169S106-1g12151 | -
SUPEROX__DISMUT__RXN_2: no name ENZRXN-13451 | 2 H+ + superoxide => hydrogen peroxide + oxygen | CCO-CYTOSOL | - | PbifFM169S064-2g09975 or PbifFM169S359-1g14995 | -
RXN__16681: 2-aminodecanoate 8-hydroxylase | L-2-aminodecanoate + NADPH + oxygen + H+ => L-2-amino-8-hydroxydecanoate + NADP+ + H2O | CCO-CYTOSOL | - | PbifFM169S015-1g04392 | -
RXN__16667: 2-amino-8-hydroxydecanoate dehydrogenase | L-2-amino-8-hydroxydecanoate + NADP+ => L-2-amino-8-oxodecanoate + NADPH + H+ | CCO-CYTOSOL | - | PbifFM169S021-1g05373 | -
3.2.1.89__RXN: no name ENZRXN8J2-721 | a plant arabinogalactan type I + H2O => a galactotetraose | CCO-CYTOSOL | - | PbifFM169S038-1g07653 | -
AMP__DEAMINASE__RXN: no name ENZRXN-17047 | AMP + H+ + H2O => ammonium + IMP | CCO-CYTOSOL | - | PbifFM169S027-1g06266 | -
RXN__7711: no name ENZRXN-20298 | NADPH + H+ + a very-long-chain trans-2,3-dehydroacyl-CoA => NADP+ + a very-long-chain 2,3,4-saturated fatty acyl CoA | CCO-CYTOSOL | - | PbifFM169S029-1g06582 | -
RXN__12039: no name ENZRXN-18562 | 2-[2-O-(alpha-D-mannopyranosyl)-(1rarr2)-alpha-D-glucopyranosyl]-3-phospho-D-glycerate + H2O => 2-[2-O-(alpha-D-mannopyranosyl)-(1rarr2)-alpha-D-glucopyranosyl]-D-glycerate + phosphate | CCO-CYTOSOL | - | PbifFM169S017-3g04765 | -
RXN__11187: no name ENZRXN-17404 | arsenate + mycothiol => mycothiol-arsenate conjugate + H2O | CCO-CYTOSOL | - | PbifFM169S001-2g00277 | -
RXN__17615: no name ENZRXN-24749 | tert-butyl formate + H2O => tert-butanol + formate + H+ | CCO-CYTOSOL | - | PbifFM169S085-1g11252 or PbifFM169S128-1g12836 or PbifFM169S178-1g13845 | -
RXN__18086: no name ENZRXN-15462 | methanesulfonate + FMNH2 + oxygen => FMN + formaldehyde + 2 H+ + sulfite + H2O | CCO-CYTOSOL | - | PbifFM169S071-1g10472 | -
ENOYL__COA__DELTA__ISOM__RXN: probable enoyl-CoA hydratase/isomerase | a cis-3-enoyl-CoA => a trans-2-enoyl-CoA | CCO-CYTOSOL | - | PbifFM169S042-2g08136 | -
GTP__CYCLOHYDRO__II__RXN: no name ENZRXN3O-967 | GTP + 3 H2O => 2,5-diamino-6-(5-phospho-D-ribosylamino)pyrimidin-4(3H)-one + formate + diphosphate + 2 H+ | CCO-CYTOSOL | - | PbifFM169S023-1g05786 | -
RXN__10057: no name ENZRXN-16084 | 2,5-diamino-6-(5-phospho-D-ribosylamino)pyrimidin-4(3H)-one + NADH + H+ => 2,5-diamino-6-(5-phospho-D-ribitylamino)pyrimidin-4(3H)-one + NAD+ | CCO-CYTOSOL | - | PbifFM169S012-3g03797 or PbifFM169S028-1g06513 | -
RXN__10058: 2,5-diamino-6-(5-phosphoribitylamino)pyrimidin-4(3H)-one deaminase | 2,5-diamino-6-(5-phospho-D-ribitylamino)pyrimidin-4(3H)-one + H+ + H2O => ammonium + 5-amino-6-(5-phospho-D-ribitylamino)uracil | CCO-CYTOSOL | - | PbifFM169S054-1g09174 | -
ADENYLATECYC__RXN: no name ADENYLATECYC-ENZRXN | ATP <=> cyclic-AMP + diphosphate | CCO-CYTOSOL | - | PbifFM169S043-1g08230 | -
RXN0__5038: no name ENZRXN0-6155 | cyclic-AMP + H2O => AMP + H+ | CCO-CYTOSOL | - | PbifFM169S080-1g10976 | -
RXN__17379: no name ENZRXN-14724 | GDP-valienol + validamine 7-phosphate => validoxylamine A 7'-phosphate + GDP + H+ | CCO-CYTOSOL | - | PbifFM169S051-1g08943 | -
RXN__16942: no name ENZRXN-24098 | 3,5,7,9,11,13-hexaoxotetradecanoyl-[acp] => 2,4-dihydroxy 6-(2,4,6-trioxoheptyl)benzoyl-[acp] + H2O | CCO-CYTOSOL | - | PbifFM169S089-1g11444 | -
RXN__14671: no name ENZRXN-21871 | 3-dimethylallyl-4-hydroxyphenylpyruvate + oxygen => CO2 + 3-dimethylallyl-4-hydroxymandelate | CCO-CYTOSOL | - | PbifFM169S008-3g02787 or PbifFM169S009-1g02986 or PbifFM169S019-1g04974 or PbifFM169S089-1g11429 or PbifFM169S094-1g11669 | -
RXN__14670: no name ENZRXN-21872 | 3-dimethylallyl-4-hydroxymandelate + oxygen => CO2 + 3-dimethylallyl-4-hydroxybenzoate + H2O | CCO-CYTOSOL | - | PbifFM169S008-3g02787 or PbifFM169S009-1g02986 or PbifFM169S019-1g04974 or PbifFM169S089-1g11429 or PbifFM169S094-1g11669 | -
r0808: 2-hydroxyphenylacetate:CoA ligase | ATP + CoA + 2-hydroxyphenylacetate => 2-hydroxyphenylacetyl-CoA + AMP + diphosphate | CCO-PERI-BAC | - | PbifFM169S011-3g03495 or PbifFM169S032-1g06934 | -
PNKIN__RXN: no name ENZRXN66-4653 | ATP + pyridoxine => ADP + H+ + pyridoxine 5'-phosphate | CCO-CYTOSOL | - | PbifFM169S041-1g08030 | -
PNPOXI__RXN: no name ENZRXN3O-1322 | oxygen + pyridoxine 5'-phosphate => hydrogen peroxide + pyridoxal 5'-phosphate | CCO-CYTOSOL | - | PbifFM169S032-1g07024 | -
r0205: cellobiose dehydrogenase | cellobiono-1,5-lactone <=> beta-D-cellobiose + oxygen | CCO-CYTOSOL | - | PbifFM169S010-3g03092 or PbifFM169S010-3g03093 | -
r0203: beta-glucosidase | beta-D-cellobiose + H2O => 2 beta-D-glucopyranose | CCO-CYTOSOL | - | PbifFM169S010-5g03318 or PbifFM169S119-1g12536 | -
RXN__10773: no name ENZRXN-19043 | beta-D-cellobiose + H2O => 2 D-glucopyranose | CCO-CYTOSOL | - | PbifFM169S105-2g12116 | -
TANNASE__RXN: no name ENZRXN-18972 | digallate + H2O => 2 gallate + H+ | CCO-CYTOSOL | - | PbifFM169S016-3g04491 | -
RXN__9031: no name ENZRXN-14638 | (5S,6S)-6-amino-5-hydroxycyclohexa-1,3-diene-1-carboxylate => (1R,6S)-6-amino-5-oxocyclohex-2-ene-1-carboxylate | CCO-CYTOSOL | - | PbifFM169S012-1g03663 | -
ISOCITRATE__DEHYDROGENASE__NAD+__RXN_2: no name ENZRXN66-2686 | NAD+ + D-threo-isocitrate => 2-oxoglutarate + CO2 + NADH | CCO-CYTOSOL | - | PbifFM169S079-1g10904 and PbifFM169S005-1g01787 | -
RXN__11434: no name ENZRXN-25232 | (E)-1-(glutathione-S-yl)-8-(methylthio)-octylhydroximate + H2O => (E)-1-(glycylcystein-S-yl)-8-(methylthio)-octylhydroximate + L-glutamate | CCO-CYTOSOL | - | PbifFM169S051-1g08997 or PbifFM169S053-1g09104 | -
RXN__10465: no name ENZRXN-16491 | N1-acetylspermine + oxygen + H2O => N-(3-acetamidopropyl)-4-aminobutanal + propane-1,3-diamine + hydrogen peroxide | CCO-CYTOSOL | - | PbifFM169S022-1g05530 or PbifFM169S101-1g11969 | -
r0453: ATP:NADH 2apos-phosphotransferase | ATP + NADH => ADP + NADPH | CCO-MIT-LUM | - | PbifFM169S009-1g02871 or PbifFM169S009-1g02872 | -
r0216: 1,4-alpha-D-glucan glucanohydrolase | starch + H2O => alpha-D-glucopyranose | CCO-CYTOSOL | - | PbifFM169S127-1g12801 | -
TRNA__PSEUDOURIDINE__SYNTHASE__I__RXN: no name ENZRXN0-3782 | a uridine38-40 in tRNA <=> a pseudouridine38-40 in tRNA | CCO-CYTOSOL | - | PbifFM169S025-1g05982 | -
r0510: 2-octaprenyl-6-methoxyphenol hydroxylase | a 2-methoxy-6-(all-trans-polyprenyl)phenol + oxygen => 6-methoxy-2-all-trans-octaprenyl-1,4-benzoquinone + H2O | CCO-CYTOSOL | - | PbifFM169S013-1g03983 | -
RXN__9983: no name ENZRXN-18372 | (1E)-4-oxobut-1-ene-1,2,4-tricarboxylate <=> (1E,3E)-4-hydroxybuta-1,3-diene-1,2,4-tricarboxylate | CCO-CYTOSOL | - | PbifFM169S016-4g04595 | -
RXN__14414: no name ENZRXN-22951 | fumitremorgin C + 2 NADPH + 2 oxygen + 2 H+ => 12alpha,13alpha-dihydroxyfumitremorgin C + 2 NADP+ + 2 H2O | CCO-CYTOSOL | - | PbifFM169S009-1g02902 | -
RXN__16317: no name RXN-16317 | ATP + a [mitogen-activated protein kinase]-L-tyrosine <=> ADP + a [mitogen-activated protein kinase] L-tyrosine phosphate + H+ | CCO-CYTOSOL | - | PbifFM169S020-1g05275 or PbifFM169S038-1g07731 or PbifFM169S080-1g10964 | -
RXN__11998: no name ENZRXN-18546 | 4'-apo-beta-carotenal + NAD+ + H2O => neurosporaxanthin + NADH + 2 H+ | CCO-CYTOSOL | - | PbifFM169S013-1g03900 | -
r0575: proline dehydrogenase | FAD + L-proline => FADH2 + (S)-1-pyrroline-5-carboxylate | CCO-MIT-LUM | - | PbifFM169S169-1g13701 | -
RXN__7607_2: no name ENZRXN0-6260 | IMP + H2O => inosine + phosphate | CCO-PERI-BAC | - | PbifFM169S056-1g09404 | -
MANNKIN__RXN: no name MANNKIN-ENZRXN | ATP + D-mannopyranose => ADP + D-mannopyranose 6-phosphate + H+ | CCO-CYTOSOL | - | PbifFM169S015-1g04396 or PbifFM169S042-2g08193 | -
3.5.1.87__RXN: no name ENZRXN-15477 | an N-carbamoyl-L-amino acid + 2 H+ + H2O <=> ammonium + CO2 + an L-amino acid | CCO-CYTOSOL | - | PbifFM169S029-2g06622 or PbifFM169S101-1g11957 | -
2.7.7.13__RXN: no name ENZRXN-14244 | GTP + alpha-D-mannose 1-phosphate + H+ => GDP-alpha-D-mannose + diphosphate | CCO-CYTOSOL | - | PbifFM169S050-1g08916 | -
ALBENDAZOLE__MONOOXYGENASE__RXN: no name ENZRXN66-6277 | albendazole + NADPH + oxygen + H+ => albendazole s-oxide + NADP+ + H2O | CCO-CYTOSOL | - | PbifFM169S026-2g06186 | -
3.2.1.55__RXN: no name ENZRXN-19680 | a (1-5)-alpha-L-arabinan oligosaccharide + H2O => alpha-L-arabinofuranose | CCO-CYTOSOL | - | PbifFM169S028-1g06400 or PbifFM169S071-1g10468 | -
r0168: L-arabitol:NADP+ 1-oxidoreductase | alpha-L-arabinofuranose + NADPH => L-arabitol + NADP+ | CCO-CYTOSOL | - | PbifFM169S102-1g12001 | -
L__ARABINITOL__4__DEHYDROGENASE__RXN: no name ENZRXN-14044 | L-arabitol + NAD+ <=> L-xylulose + NADH + H+ | CCO-CYTOSOL | - | PbifFM169S040-1g07899 | -
L__XYLULOSE__REDUCTASE__RXN: no name ENZRXN-14100 | NADP+ + xylitol <=> L-xylulose + NADPH + H+ | CCO-CYTOSOL | - | PbifFM169S028-1g06443 | -
ASPARAGHYD__RXN_1: no name ASPARAGHYDA-ENZRXN | L-asparagine + H2O => ammonium + L-aspartate | CCO-PERI-BAC | - | PbifFM169S014-1g04127 or PbifFM169S037-1g07533 or PbifFM169S037-1g07534 or PbifFM169S014-1g04018 or PbifFM169S084-1g11182 | -
RXN__14026_1: no name ENZRXN0-7730 | CMP + H2O => cytidine + phosphate | CCO-PERI-BAC | - | PbifFM169S017-3g04765 or PbifFM169S017-3g04766 | -
RXN__11839: no name ENZRXN-19342 | a uridine55 in tRNA => a pseudouridine55 in tRNA | CCO-CYTOSOL | - | PbifFM169S002-1g00688 or PbifFM169S009-1g02898 | -
r0221: D-xylose xylohydrolase | H2O + xylan => D-xylopyranose | CCO-CYTOSOL | - | PbifFM169S036-1g07487 | -
r0165: xylitol:NADP+ oxidoreductase | D-xylopyranose + NADPH <=> NADP+ + xylitol | CCO-CYTOSOL | - | PbifFM169S102-1g12001 | -
D__XYLULOSE__REDUCTASE__RXN: no name ENZRXN-14041 | NAD+ + xylitol => D-xylulose + NADH + H+ | CCO-CYTOSOL | - | PbifFM169S021-2g05478 | -
D__XYLOSE__1__DEHYDROGENASE__NADP+__RXN: no name ENZRXN-18916 | D-xylopyranose + NADP+ <=> D-xylonolactone + NADPH + H+ | CCO-CYTOSOL | - | PbifFM169S166-2g13644 | -
RXN__8773: no name ENZRXN-18623 | D-xylopyranose + NADPH + H+ => NADP+ + xylitol | CCO-CYTOSOL | - | PbifFM169S008-3g02663 | -
3.5.2.16__RXN: no name _3.5.2.16-RXN | maleimide + H2O <=> maleamate + H+ | CCO-CYTOSOL | - | PbifFM169S016-3g04458 or PbifFM169S099-1g11863 | -
RXN__12399: xyloglucan XLXG oligosaccharide beta-galactosidase | XLXG xyloglucan oligosaccharide + H2O => XXXG xyloglucan oligosaccharide + D-galactopyranose | CCO-CYTOSOL | - | PbifFM169S005-1g01598 | -
PROTOHEMEFERROCHELAT__RXN_1: no name ENZRXN0-7211 | Fe+2 mit + protoporphyrin IX => PROTOHEME_CCO-MIT-LUM no name + 2 H+ | CCO-MIT-LUM | - | - | -
r0479: no name | PROTOHEME_CCO-MIT-LUM no name => heme o | CCO-MIT-LUM | - | - | -
r0480: cytochrome oxidase assembly factor COX15 | heme o => CPD-13734_CCO-MIT-LUM no name | CCO-MIT-LUM | - | - | -
RXN__13363: no name ENZRXN-20376 | 11-cis-retinol + NADP+ <=> 11-cis-retinal + NADPH + H+ | CCO-CYTOSOL | - | PbifFM169S001-1g00095 or PbifFM169S010-5g03199 or PbifFM169S015-1g04370 or PbifFM169S045-2g08488 or PbifFM169S083-1g11137 | -
RXN__16587: no name ENZRXN-23813 | 15,15-dimethyl-2-epi-fumiquinazoline A + NADPH + oxygen + H+ => ammonia + (2R)-3-[(9S, 9aR)-9-hydroxy-2,2-dimethyl-3-oxo-1H, 2H, 3H, 9H, 9aH-imidazolidino[1,2-a] indol-9-yl]-2-(2-acetyl-4-oxo-3,4-dihydroquinazolin-3-yl) propanoate + NADP+ | CCO-CYTOSOL | - | PbifFM169S003-2g01088 or PbifFM169S068-1g10240 | -
PYRNUTRANSHYDROGEN__RXN: no name UDHA-ENZRXN | NADPH + NAD+ => NADH + NADP+ | CCO-CYTOSOL | - | PbifFM169S039-1g07808 | -
RXN__13491: no name ENZRXN-20527 | 11alpha,30-dihydroxy-beta-amyrin + NADPH + oxygen + H+ => 30-hydroxy-11-oxo-beta-amyrin + NADP+ + 2 H2O | CCO-CYTOSOL | - | PbifFM169S010-4g03148 | -
3.5.1.52__RXN: no name _3.5.1.52-RXN | a [protein]-N4-(N-acetyl-beta-D-glucosaminyl)-L-asparagine + H2O <=> N-acetyl-beta-glucosaminylamine + H+ + a [protein]-L-aspartate | CCO-CYTOSOL | - | PbifFM169S003-3g01177 | -
r0736: hydrogen-peroxide:hydrogen-peroxide oxidoreductase | 2 hydrogen peroxide => oxygen + 2 H2O | CCO-EXTRACELLULAR | - | PbifFM169S012-1g03724 or PbifFM169S012-1g03729 | -
RXN__9508: no name ENZRXN-15088 | nitrilotriacetate + FMNH2 + oxygen => iminodiacetate + FMN + glyoxylate + H2O | CCO-CYTOSOL | - | PbifFM169S017-2g04678 | -
2.7.1.109__RXN: no name _2.7.1.109-RXN | a 3-hydroxy-3-methylglutaryl-CoA reductase + ATP <=> a 3-hydroxy-3-methylglutaryl-CoA reductase-phosphate + ADP | CCO-CYTOSOL | - | PbifFM169S045-1g08409 | -
RXN__8460: no name ENZRXN0-8311 | L-dopa + oxygen => 4,5-seco-dopa + H+ | CCO-CYTOSOL | - | PbifFM169S015-1g04342 | -
RXN__12265: no name ENZRXN-18925 | fumonisin B1 + 2 H2O => aminopentol + 2 propane-1,2,3-tricarboxylate + 2 H+ | CCO-CYTOSOL | - | PbifFM169S021-1g05400 or PbifFM169S021-1g05401 or PbifFM169S061-1g09752 or PbifFM169S106-1g12150 or PbifFM169S106-1g12151 | -
RXN__12704: cholest-4,24-dien-3,27-dione-26-CoA hydratase | 3-oxocholest-4,24-dien-26-oyl-CoA + H2O => 24-hydroxy-3-oxocholest-4-en-26-oyl-CoA | CCO-CYTOSOL | - | PbifFM169S015-1g04286 or PbifFM169S041-1g08082 or PbifFM169S051-1g08982 | -
RXN__4222: no name ENZRXN-5781 | 24-methylenecholesterol => 24-methyldesmosterol | CCO-CYTOSOL | - | PbifFM169S017-3g04764 | -
RXN__708: no name ENZRXN1F-2560 | 24-methyldesmosterol + NADPH + H+ => campesterol + NADP+ | CCO-CYTOSOL | - | PbifFM169S017-3g04764 | -
3.4.14.5__RXN: no name _3.4.14.5-RXN | a polypeptide + H2O => a dipeptide + a peptide | CCO-CYTOSOL | - | PbifFM169S045-2g08479 | -
r0452: NADPH:NAD+ oxidoreductase | NADH + NADP+ => NADPH + NAD+ | CCO-MIT-LUM | - | PbifFM169S009-1g03028 or PbifFM169S039-1g07808 or PbifFM169S039-1g07809 | -
RXN__8965: no name ENZRXN-20220 | 3-methylfumaryl-CoA + H2O => (3S)-citramalyl-CoA | CCO-CYTOSOL | - | PbifFM169S003-2g01107 or PbifFM169S009-1g02907 | -
RXN0__2145: no name ENZRXN0-2882 | NADH + H+ + a (3E,5Z)-dodeca-3,5-dienoyl-[acp] => a (5Z)-dodec-5-enoyl-[acp] + NAD+ | CCO-CYTOSOL | - | PbifFM169S005-1g01755 | -
RXN__10128: no name ENZRXN-16196 | 3-chlorophenol + NADPH + oxygen + H+ => 3-chlorocatechol + NADP+ + H2O | CCO-CYTOSOL | - | PbifFM169S060-1g09668 | -
AMIDASE__RXN: no name AMIDASE-RXN | a monocarboxylic acid amide + H2O <=> ammonium + a monocarboxylate | CCO-CYTOSOL | - | PbifFM169S012-1g03724 or PbifFM169S017-2g04650 or PbifFM169S033-1g07102 or PbifFM169S037-1g07638 or PbifFM169S066-1g10132 or PbifFM169S106-1g12145 or PbifFM169S173-1g13763 or PbifFM169S238-1g14517 | -
r1466: ATP maintenance | 4.14 ATP + 4.14 H2O => 4.14 ADP + 4.14 phosphate | CCO-CYTOSOL | - | - | -
RXN__16714: no name ENZRXN-23892 | ATP + 4O,5-dimethyl,3-hydroxy L-tyrosine + a holo-[SfmC peptidyl-carrier-protein] => 3O,4-dimethyl,5-hydroxy L-tyrosyl-[SfmC peptidyl-carrier-protein] + AMP + diphosphate | CCO-CYTOSOL | - | PbifFM169S008-3g02665 or PbifFM169S166-2g13651 | -
RXN__16715: no name ENZRXN-23893 | 3O,4-dimethyl,5-hydroxy L-tyrosyl-[SfmC peptidyl-carrier-protein] + an acyl-L-alanyl-glycyl-[SfmB peptidyl-carrier-protein] + 2 NADPH => presaframycin + a holo-[SfmB peptidyl-carrier-protein] + a holo-[SfmC peptidyl-carrier-protein] + 2 NADP+ + H2O | CCO-CYTOSOL | - | PbifFM169S008-3g02665 or PbifFM169S166-2g13651 | -
RXN__15556: no name ENZRXN-19398 | an S-ubiquitinyl-[E1 ubiquitin-activating enzyme]-L-cysteine + an [E2 ubiquitin-conjugating enzyme]-L-cysteine => an S-ubiquitinyl-[E2 ubiquitin-conjugating enzyme]-L-cysteine + an [E1 ubiquitin-activating enzyme]-L-cysteine | CCO-CYTOSOL | - | PbifFM169S020-1g05260 | -
UBIQUITIN____PROTEIN__LIGASE__RXN: no name ENZRXN66-4492 | ATP + a [ubiquitin] C-terminal glycine + an [E1 ubiquitin-activating enzyme]-L-cysteine => AMP + diphosphate + an S-ubiquitinyl-[E1 ubiquitin-activating enzyme]-L-cysteine | CCO-CYTOSOL | - | PbifFM169S007-3g02429 | -
3.1.3.16__RXN: no name ENZRXN0-1631 | a [protein] (L-serine/L-threonine) phosphate + H2O => phosphate + a [protein]-(L-serine/L-threonine) | CCO-CYTOSOL | - | (PbifFM169S006-3g01976 or PbifFM169S002-1g00838 or PbifFM169S002-1g00735 or PbifFM169S003-3g01185 or PbifFM169S039-1g07821 or PbifFM169S098-1g11842 or PbifFM169S072-1g10526 or PbifFM169S016-4g04550) and PbifFM169S022-1g05521 | -
PROTEIN__KINASE__RXN: no name ENZRXN0-6515 | ATP + a [protein]-(L-serine/L-threonine) <=> ADP + H+ + a [protein] (L-serine/L-threonine) phosphate | CCO-CYTOSOL | - | PbifFM169S002-1g00744 or PbifFM169S002-1g00822 or PbifFM169S010-4g03174 or PbifFM169S011-2g03421 or PbifFM169S018-1g04861 or PbifFM169S038-1g07700 or PbifFM169S078-2g10863 | -
RXN__12322: no name ENZRXN-19068 | a [phosphatase 2A protein] C-terminal L-leucine methyl ester + H2O => methanol + H+ + a [phosphatase 2A protein] C-terminal L-leucine | CCO-CYTOSOL | - | PbifFM169S041-1g08061 | -
RXN__12317: no name ENZRXN-19063 | a [phosphatase 2A protein] C-terminal L-leucine + S-adenosyl-L-methionine => S-adenosyl-L-homocysteine + a [phosphatase 2A protein] C-terminal L-leucine methyl ester | CCO-CYTOSOL | - | PbifFM169S005-1g01637 | -
RXN__8287: no name ENZRXN-13149 | 2 raffinose => stachyose + sucrose | CCO-CYTOSOL | - | PbifFM169S026-1g06124 | -
RXN__8286: no name ENZRXN-13150 | 2 stachyose => raffinose + verbascose | CCO-CYTOSOL | - | PbifFM169S026-1g06124 | -
RXN__8285: no name ENZRXN-13151 | 2 verbascose => stachyose + ajugose | CCO-CYTOSOL | - | PbifFM169S026-1g06124 | -
NUCLEOSIDE__DIP__KIN__RXN: no name ENZRXN3O-10724 | ATP + a nucleoside diphosphate <=> ADP + a nucleoside triphosphate | CCO-CYTOSOL | - | PbifFM169S089-1g11457 | -
2.7.4.10__RXN: no name _2.7.4.10-RXN | AMP + a nucleoside triphosphate <=> ADP + a nucleoside diphosphate | CCO-CYTOSOL | - | PbifFM169S041-1g08001 | -
ACETYLORNDEACET__RXN: no name ENZRXN-1341 | N-acetyl-L-ornithine + H2O => acetate + L-ornithine | CCO-CYTOSOL | - | PbifFM169S005-2g01847 | -
SAMDECARB__RXN: no name ENZRXN-11862 | H+ + S-adenosyl-L-methionine => CO2 + S-adenosyl 3-(methylthio)propylamine | CCO-CYTOSOL | - | PbifFM169S039-1g07794 | -
2.7.11.2__RXN: no name ENZRXN-22258 | ATP + a pyruvate dehydrogenase <=> ADP + a phosphorylated pyruvate dehydrogenase | CCO-CYTOSOL | - | PbifFM169S010-5g03211 | -
3.1.3.43__RXN: no name _3.1.3.43-RXN | a phosphorylated pyruvate dehydrogenase + H2O => phosphate + a pyruvate dehydrogenase | CCO-CYTOSOL | - | PbifFM169S038-1g07664 | -
RXN__11845: no name ENZRXN0-4261 | uridine2552 in 23S rRNA + S-adenosyl-L-methionine => a 2'-O-methyluridine2552 in 23S rRNA + S-adenosyl-L-homocysteine + H+ | CCO-CYTOSOL | - | PbifFM169S175-1g13808 | -
2.1.1.64__RXN: no name ENZRXN-14835 | 3-demethylubiquinol-9 + S-adenosyl-L-methionine => S-adenosyl-L-homocysteine + ubiquinol-9 + H+ | CCO-CYTOSOL | - | PbifFM169S006-3g02012 | -
RXN__13998: S-adenosyl-L-methionine:tRNAThr (cytosine32-N3)-methyltransferase | a cytosine32 in tRNAthr + S-adenosyl-L-methionine => S-adenosyl-L-homocysteine + an N3-methylcytosine32 in tRNAthr | CCO-CYTOSOL | - | PbifFM169S003-2g01099 | -
RXN__12466: no name ENZRXN-19323 | S-adenosyl-L-methionine + an adenine58 in tRNA => S-adenosyl-L-homocysteine + H+ + an N1-methyladenine58 in tRNA | CCO-CYTOSOL | - | PbifFM169S153-1g13422 and PbifFM169S116-2g12461 | -
RXN__10906: no name ENZRXN-16966 | (R)-noradrenaline + S-adenosyl-L-methionine => S-adenosyl-L-homocysteine + normetanephrine + H+ | CCO-CYTOSOL | - | PbifFM169S004-3g01459 or PbifFM169S053-2g09162 | -
RXN__10910: no name ENZRXN-16964 | normetanephrine + oxygen + H2O => ammonium + 3-methoxy-4-hydroxyphenylglycolaldehyde + hydrogen peroxide | CCO-CYTOSOL | - | PbifFM169S062-1g09818 | -
RXN__12374: no name ENZRXN-19192 | a guanine10 in tRNA + S-adenosyl-L-methionine => S-adenosyl-L-homocysteine + H+ + an N2-methylguanine10 in tRNA | CCO-CYTOSOL | - | PbifFM169S005-1g01773 and PbifFM169S061-1g09741 | -
RXN__13225: no name ENZRXN-20209 | an N-terminal-(A/S)PK-[protein] + 3 S-adenosyl-L-methionine => 3 S-adenosyl-L-homocysteine + an N terminal N,N,N-trimethyl-(A/S)PK-[protein] + 3 H+ | CCO-CYTOSOL | - | PbifFM169S007-2g02284 or PbifFM169S252-1g14600 | -
RXN__11856: no name ENZRXN-18376 | a cytosine34 in tRNA precursor + S-adenosyl-L-methionine => a 5 methylcytosine34 in tRNA precursor + S-adenosyl-L-homocysteine + H+ | CCO-CYTOSOL | - | PbifFM169S005-1g01597 | -
RXN__15775: no name ENZRXN-23050 | a 2-[(3S)-3-amino-3-carboxypropyl]-L-histidine-[translation elongation factor 2] + 4 S-adenosyl-L-methionine => 4 S-adenosyl-L-homocysteine + a diphthine methyl ester-[translation elongation factor 2] + 3 H+ | CCO-CYTOSOL | - | PbifFM169S005-1g01619 | -
2.1.1.85__RXN: no name _2.1.1.85-RXN | a [protein]-L-histidine + S-adenosyl-L-methionine => S-adenosyl-L-homocysteine + H+ + a [protein] Ntau-methyl-histidine | CCO-CYTOSOL | - | PbifFM169S034-2g07199 | -
RXN__11754: no name RXN-11754 | a 2-methoxy-6-all-trans-polyprenyl-1,4-benzoquinol + S-adenosyl-L-methionine => a 6-methoxy-3-methyl-2-all-trans-polyprenyl-1,4-benzoquinol + S-adenosyl-L-homocysteine + H+ | CCO-CYTOSOL | - | PbifFM169S240-1g14526 | -
RXN__16534: no name ENZRXN-23762 | 2-(2,4-dihydroxy-6-methylbenzoyl)benzene-1,3,5-triol + S-adenosyl-L-methionine => S-adenosyl-L-homocysteine + griseophenone D + H+ | CCO-CYTOSOL | - | PbifFM169S054-1g09234 | -
2.1.1.77__RXN: no name ENZRXN66-1180 | a [protein]-L-beta-isoaspartate + S-adenosyl-L-methionine => S-adenosyl-L-homocysteine + a protein L-beta-isoaspartate alpha-methyl ester | CCO-CYTOSOL | - | PbifFM169S132-2g12933 | -
RXN__15845: no name ENZRXN3O-11523 | a uracil2843 in 25S rRNA + S-adenosyl-L-methionine => an N3-methyluracil2843 in 25S rRNA + S-adenosyl-L-homocysteine + H+ | CCO-CYTOSOL | - | PbifFM169S023-1g05740 | -
RXN__11868: no name ENZRXN-18375 | S-adenosyl-L-methionine + a guanosine34 in tRNA => a 2'-O-methylguanosine34 in tRNA + S-adenosyl-L-homocysteine + H+ | CCO-CYTOSOL | - | PbifFM169S085-1g11273 | -
RXN__14517: no name ENZRXN-21790 | guanine37 in tRNAPhe + S-adenosyl-L-methionine => S-adenosyl-L-homocysteine + H+ + an N1-methylguanine37 in tRNAPhe | CCO-CYTOSOL | - | PbifFM169S100-1g11912 | -
RXN__13999: no name RXN-13999 | a cytosine32 in tRNASer + S-adenosyl-L-methionine => S-adenosyl-L-homocysteine + an N3-methylcytosine32 in tRNASer | CCO-CYTOSOL | - | PbifFM169S003-2g01099 | -
RXN__15843: no name ENZRXN3O-11521 | a cytosine2870 in 25S rRNA + S-adenosyl-L-methionine => a 5-methylcytosine2870 in 25S rRNA + S-adenosyl-L-homocysteine + H+ | CCO-CYTOSOL | - | PbifFM169S153-1g13411 | -